MapMan bin: Coenzyme metabolism > iron-sulfur cluster assembly machinery > plastidial SUF system > assembly phase > SUF-SE sulfur transfer complex
Species: Dioscorea dumetorum
Database: MapMan bin assignment (PLAZA 5.0)
Identifier: 7.11.1.1.2
Parent bin: Coenzyme metabolism > iron-sulfur cluster assembly machinery > plastidial SUF system > assembly phase
Child terms with annotated genes: Coenzyme metabolism > iron-sulfur cluster assembly machinery > plastidial SUF system > assembly phase > SUF-SE sulfur transfer complex > cysteine desulfurase component NFS2 (3); Coenzyme metabolism > iron-sulfur cluster assembly machinery > plastidial SUF system > assembly phase > SUF-SE sulfur transfer complex > component SUF-E1 (1); Coenzyme metabolism > iron-sulfur cluster assembly machinery > plastidial SUF system > assembly phase > SUF-SE sulfur transfer complex > cysteine desulfurase activator component SUF-E2/3 (2)

Coenzyme metabolism > iron-sulfur cluster assembly machinery > plastidial SUF system > assembly phase > SUF-SE sulfur transfer complex > cysteine desulfurase component NFS2 (3):
DDU475G0017 DDU477G0003 DDU330G0028

Coenzyme metabolism > iron-sulfur cluster assembly machinery > plastidial SUF system > assembly phase > SUF-SE sulfur transfer complex > component SUF-E1 (1):
- DDU273G0053

Coenzyme metabolism > iron-sulfur cluster assembly machinery > plastidial SUF system > assembly phase > SUF-SE sulfur transfer complex > cysteine desulfurase activator component SUF-E2/3 (2):
- DDU556G0378
- DDU704G0002
